Organism: Akanthomyces lecanii RCEF 1005. Proteins placed by automatic annotation (unreviewed entries).

Sub-pathway: myo-inositol from D-glucose 6-phosphate
Step 1 of 2: inositol-3-phosphate synthase (EC 5.5.1.4). Genes: LEL_08481 (A0A168DJN6)
  D-glucose 6-phosphate = 1D-myo-inositol 3-phosphate [RHEA:10716]
Step 2 of 2: inositol-phosphate phosphatase (EC 3.1.3.25). Genes: LEL_00394 (A0A168JTA6)
  a myo-inositol phosphate + H2O = myo-inositol + phosphate [RHEA:24056]

Pathway: myo-inositol biosynthesis (polyol metabolism) in Akanthomyces lecanii RCEF 1005.
